Organism: Sporomusa termitida. Proteins placed by automatic annotation (unreviewed entries).

Member: o-succinylbenzoate synthase (EC 4.2.1.113). Genes: menC (SPTER_42860, A0A517E016)
  (1R,6R)-6-hydroxy-2-succinyl-cyclohexa-2,4-diene-1-carboxylate = 2-succinylbenzoate + H2O [RHEA:10196]
Member: o-succinylbenzoate--CoA ligase (EC 6.2.1.26). Genes: menE (SPTER_12110, A0A517DRB5)
  2-succinylbenzoate + ATP + CoA = 2-succinylbenzoyl-CoA + AMP + diphosphate [RHEA:17009]
Member: 2-succinyl-5-enolpyruvyl-6-hydroxy-3-cyclohexene-1-carboxylic-acid synthase (EC 2.2.1.9). Genes: menD (SPTER_12080, A0A517DRJ2)
  isochorismate + 2-oxoglutarate + H(+) = 5-enolpyruvoyl-6-hydroxy-2-succinyl-cyclohex-3-ene-1-carboxylate + CO2 [RHEA:25593]
Member: 2-succinyl-6-hydroxy-2,4-cyclohexadiene-1-carboxylate synthase (EC 4.2.99.20). Genes: menH (SPTER_12090, A0A517DRG2)
  5-enolpyruvoyl-6-hydroxy-2-succinyl-cyclohex-3-ene-1-carboxylate = (1R,6R)-6-hydroxy-2-succinyl-cyclohexa-2,4-diene-1-carboxylate + pyruvate [RHEA:25597]
Member: 1,4-dihydroxy-2-naphthoyl-CoA synthase (EC 4.1.3.36). Genes: menB (SPTER_12100, A0A517DRG9)
  2-succinylbenzoyl-CoA + H(+) = 1,4-dihydroxy-2-naphthoyl-CoA + H2O [RHEA:26562]
Member: aminodeoxyfutalosine synthase (EC 2.5.1.120). Genes: mqnE (SPTER_38990, A0A517DYP4)
  3-[(1-carboxyvinyl)-oxy]benzoate + S-adenosyl-L-methionine + H2O = 6-amino-6-deoxyfutalosine + hydrogencarbonate + L-methionine + H(+) [RHEA:33075]
Member: cyclic dehypoxanthinyl futalosine synthase (EC 1.21.98.1). Genes: mqnC (SPTER_38970, A0A517DYN9)
  dehypoxanthine futalosine + S-adenosyl-L-methionine = cyclic dehypoxanthinylfutalosinate + 5'-deoxyadenosine + L-methionine + H(+) [RHEA:33083]
Member: chorismate dehydratase (EC 4.2.1.151). Genes: mqnA (SPTER_38980, A0A517DYM8)
  chorismate = 3-[(1-carboxyvinyl)-oxy]benzoate + H2O [RHEA:40051]

Pathway: menaquinone biosynthesis (quinol/quinone metabolism) in Sporomusa termitida.
